Organism: Illadopsis cleaveri. Proteins placed by automatic annotation (unreviewed entries).

Member: glucosylceramidase (EC 3.2.1.45); galactosylceramidase (EC 3.2.1.46). Genes: Gba_3 (ILLCLE_R05951, A0A7L1BVC7)
  a beta-D-glucosyl-(1<->1')-N-acylsphing-4-enine + H2O = an N-acylsphing-4-enine + D-glucose [RHEA:13269]
  cholesteryl 3-beta-D-glucoside + H2O = cholesterol + D-glucose [RHEA:11956]
  a beta-D-glucosyl-(1<->1')-N-acylsphing-4-enine + cholesterol = cholesteryl 3-beta-D-glucoside + an N-acylsphing-4-enine [RHEA:58264]
  a beta-D-galactosyl-(1<->1')-N-acylsphing-4-enine + H2O = D-galactose + an N-acylsphing-4-enine [RHEA:14297]
  1-(beta-D-galactosyl)-N-dodecanoylsphing-4-enine + cholesterol = cholesteryl 3-beta-D-galactoside + N-dodecanoylsphing-4-enine [RHEA:70255]
  beta-D-glucosyl-N-(9Z-octadecenoyl)-sphing-4E-enine + cholesterol = N-(9Z-octadecenoyl)-sphing-4-enine + cholesteryl 3-beta-D-glucoside [RHEA:58324]
  a beta-D-galactosyl-(1<->1')-N-acylsphing-4-enine + cholesterol = cholesteryl 3-beta-D-galactoside + an N-acylsphing-4-enine [RHEA:70235]
  beta-D-glucosyl-N-dodecanoylsphing-4-enine + cholesterol = N-dodecanoylsphing-4-enine + cholesteryl 3-beta-D-glucoside [RHEA:70307]
  beta-D-glucosyl-N-octanoylsphing-4E-enine + cholesterol = N-octanoylsphing-4-enine + cholesteryl 3-beta-D-glucoside [RHEA:70303]
  beta-D-glucosyl-(1<->1')-N-(15Z-tetracosenoyl)-sphing-4-enine + cholesterol = N-(15Z-tetracosenoyl)-sphing-4-enine + cholesteryl 3-beta-D-glucoside [RHEA:70315]
  a beta-D-xylosyl-(1<->1')-N-acylsphing-4-enine + cholesterol = cholesteryl 3-beta-D-xyloside + an N-acylsphing-4-enine [RHEA:70239]
  beta-D-glucosyl-(1<->1)-N-octadecanoylsphing-4-enine + cholesterol = cholesteryl 3-beta-D-glucoside + N-octadecanoylsphing-4-enine [RHEA:70311]
  beta-D-xylosyl-(1<->1')-N-(9Z-octadecenoyl)-sphing-4-enine + cholesterol = cholesteryl 3-beta-D-xyloside + N-(9Z-octadecenoyl)-sphing-4-enine [RHEA:70251]
Member: adrenodoxin-NADP(+) reductase (EC 1.18.1.6). Genes: Fdxr (ILLCLE_R09256, A0A7L1C364)
  2 reduced [adrenodoxin] + NADP(+) + H(+) = 2 oxidized [adrenodoxin] + NADPH [RHEA:42312]
Member: galactosylceramidase (EC 3.2.1.46); glucosylceramidase (EC 3.2.1.45). Genes: Gba_0 (ILLCLE_R05947, A0A7L1BQ09), Gba_4 (ILLCLE_R05952, A0A7L1BVF5)
  beta-D-glucosyl-N-(9Z-octadecenoyl)-sphing-4E-enine + cholesterol = N-(9Z-octadecenoyl)-sphing-4-enine + cholesteryl 3-beta-D-glucoside [RHEA:58324]
  a beta-D-galactosyl-(1<->1')-N-acylsphing-4-enine + cholesterol = cholesteryl 3-beta-D-galactoside + an N-acylsphing-4-enine [RHEA:70235]
  1-(beta-D-galactosyl)-N-dodecanoylsphing-4-enine + cholesterol = cholesteryl 3-beta-D-galactoside + N-dodecanoylsphing-4-enine [RHEA:70255]
  a beta-D-galactosyl-(1<->1')-N-acylsphing-4-enine + H2O = D-galactose + an N-acylsphing-4-enine [RHEA:14297]
  a beta-D-glucosyl-(1<->1')-N-acylsphing-4-enine + cholesterol = cholesteryl 3-beta-D-glucoside + an N-acylsphing-4-enine [RHEA:58264]
  a beta-D-glucosyl-(1<->1')-N-acylsphing-4-enine + H2O = an N-acylsphing-4-enine + D-glucose [RHEA:13269]
  cholesteryl 3-beta-D-glucoside + H2O = cholesterol + D-glucose [RHEA:11956]
  beta-D-xylosyl-(1<->1')-N-(9Z-octadecenoyl)-sphing-4-enine + cholesterol = cholesteryl 3-beta-D-xyloside + N-(9Z-octadecenoyl)-sphing-4-enine [RHEA:70251]
  a beta-D-xylosyl-(1<->1')-N-acylsphing-4-enine + cholesterol = cholesteryl 3-beta-D-xyloside + an N-acylsphing-4-enine [RHEA:70239]
  beta-D-glucosyl-N-octanoylsphing-4E-enine + cholesterol = N-octanoylsphing-4-enine + cholesteryl 3-beta-D-glucoside [RHEA:70303]
  beta-D-glucosyl-(1<->1')-N-(15Z-tetracosenoyl)-sphing-4-enine + cholesterol = N-(15Z-tetracosenoyl)-sphing-4-enine + cholesteryl 3-beta-D-glucoside [RHEA:70315]
  beta-D-glucosyl-(1<->1)-N-octadecanoylsphing-4-enine + cholesterol = cholesteryl 3-beta-D-glucoside + N-octadecanoylsphing-4-enine [RHEA:70311]
  beta-D-glucosyl-N-dodecanoylsphing-4-enine + cholesterol = N-dodecanoylsphing-4-enine + cholesteryl 3-beta-D-glucoside [RHEA:70307]
Member: galactosylceramidase (EC 3.2.1.46); glucosylceramidase (EC 3.2.1.45). Genes: Gba_2 (ILLCLE_R05950, A0A7L1BN27)
  a beta-D-galactosyl-(1<->1')-N-acylsphing-4-enine + cholesterol = cholesteryl 3-beta-D-galactoside + an N-acylsphing-4-enine [RHEA:70235]
  beta-D-glucosyl-N-(9Z-octadecenoyl)-sphing-4E-enine + cholesterol = N-(9Z-octadecenoyl)-sphing-4-enine + cholesteryl 3-beta-D-glucoside [RHEA:58324]
  1-(beta-D-galactosyl)-N-dodecanoylsphing-4-enine + cholesterol = cholesteryl 3-beta-D-galactoside + N-dodecanoylsphing-4-enine [RHEA:70255]
  a beta-D-galactosyl-(1<->1')-N-acylsphing-4-enine + H2O = D-galactose + an N-acylsphing-4-enine [RHEA:14297]
  a beta-D-glucosyl-(1<->1')-N-acylsphing-4-enine + cholesterol = cholesteryl 3-beta-D-glucoside + an N-acylsphing-4-enine [RHEA:58264]
  a beta-D-glucosyl-(1<->1')-N-acylsphing-4-enine + H2O = an N-acylsphing-4-enine + D-glucose [RHEA:13269]
  cholesteryl 3-beta-D-glucoside + H2O = cholesterol + D-glucose [RHEA:11956]
  beta-D-glucosyl-(1<->1)-N-octadecanoylsphing-4-enine + cholesterol = cholesteryl 3-beta-D-glucoside + N-octadecanoylsphing-4-enine [RHEA:70311]
  beta-D-xylosyl-(1<->1')-N-(9Z-octadecenoyl)-sphing-4-enine + cholesterol = cholesteryl 3-beta-D-xyloside + N-(9Z-octadecenoyl)-sphing-4-enine [RHEA:70251]
  beta-D-glucosyl-N-octanoylsphing-4E-enine + cholesterol = N-octanoylsphing-4-enine + cholesteryl 3-beta-D-glucoside [RHEA:70303]
  beta-D-glucosyl-(1<->1')-N-(15Z-tetracosenoyl)-sphing-4-enine + cholesterol = N-(15Z-tetracosenoyl)-sphing-4-enine + cholesteryl 3-beta-D-glucoside [RHEA:70315]
  a beta-D-xylosyl-(1<->1')-N-acylsphing-4-enine + cholesterol = cholesteryl 3-beta-D-xyloside + an N-acylsphing-4-enine [RHEA:70239]
  beta-D-glucosyl-N-dodecanoylsphing-4-enine + cholesterol = N-dodecanoylsphing-4-enine + cholesteryl 3-beta-D-glucoside [RHEA:70307]
Member: galactosylceramidase (EC 3.2.1.46); glucosylceramidase (EC 3.2.1.45). Genes: Gba_1 (ILLCLE_R05948, A0A7L1BN17)
  1-(beta-D-galactosyl)-N-dodecanoylsphing-4-enine + cholesterol = cholesteryl 3-beta-D-galactoside + N-dodecanoylsphing-4-enine [RHEA:70255]
  cholesteryl 3-beta-D-glucoside + H2O = cholesterol + D-glucose [RHEA:11956]
  a beta-D-galactosyl-(1<->1')-N-acylsphing-4-enine + H2O = D-galactose + an N-acylsphing-4-enine [RHEA:14297]
  a beta-D-glucosyl-(1<->1')-N-acylsphing-4-enine + H2O = an N-acylsphing-4-enine + D-glucose [RHEA:13269]
  a beta-D-glucosyl-(1<->1')-N-acylsphing-4-enine + cholesterol = cholesteryl 3-beta-D-glucoside + an N-acylsphing-4-enine [RHEA:58264]
  beta-D-glucosyl-N-(9Z-octadecenoyl)-sphing-4E-enine + cholesterol = N-(9Z-octadecenoyl)-sphing-4-enine + cholesteryl 3-beta-D-glucoside [RHEA:58324]
  a beta-D-galactosyl-(1<->1')-N-acylsphing-4-enine + cholesterol = cholesteryl 3-beta-D-galactoside + an N-acylsphing-4-enine [RHEA:70235]
  beta-D-xylosyl-(1<->1')-N-(9Z-octadecenoyl)-sphing-4-enine + cholesterol = cholesteryl 3-beta-D-xyloside + N-(9Z-octadecenoyl)-sphing-4-enine [RHEA:70251]
  beta-D-glucosyl-N-dodecanoylsphing-4-enine + cholesterol = N-dodecanoylsphing-4-enine + cholesteryl 3-beta-D-glucoside [RHEA:70307]
  a beta-D-xylosyl-(1<->1')-N-acylsphing-4-enine + cholesterol = cholesteryl 3-beta-D-xyloside + an N-acylsphing-4-enine [RHEA:70239]
  beta-D-glucosyl-(1<->1)-N-octadecanoylsphing-4-enine + cholesterol = cholesteryl 3-beta-D-glucoside + N-octadecanoylsphing-4-enine [RHEA:70311]
  beta-D-glucosyl-N-octanoylsphing-4E-enine + cholesterol = N-octanoylsphing-4-enine + cholesteryl 3-beta-D-glucoside [RHEA:70303]
  beta-D-glucosyl-(1<->1')-N-(15Z-tetracosenoyl)-sphing-4-enine + cholesterol = N-(15Z-tetracosenoyl)-sphing-4-enine + cholesteryl 3-beta-D-glucoside [RHEA:70315]
Other members. Genes: Star (ILLCLE_R03709, A0A7L1BNY9)

Pathway: cholesterol metabolism (steroid metabolism) in Illadopsis cleaveri.
